Molybdopterin biosynthesis in Sulfuriferula multivorans

Class: Cofactor biosynthesis. Proteins placed by automatic annotation (unreviewed entries).

Member: molybdopterin synthase (EC 2.8.1.12). Genes: SFMTTN_2848 (A0A401JYP0)
  2 [molybdopterin-synthase sulfur-carrier protein]-C-terminal-Gly-aminoethanethioate + cyclic pyranopterin phosphate + H2O = molybdopterin + 2 [molybdopterin-synthase sulfur-carrier protein]-C-terminal Gly-Gly + 2 H(+) [RHEA:26333]
Member: molybdopterin adenylyltransferase (EC 2.7.7.75). Genes: SFMTTN_3232 (A0A401JHH7)
  molybdopterin + ATP + H(+) = adenylyl-molybdopterin + diphosphate [RHEA:31331]
Member: molybdopterin molybdotransferase (EC 2.10.1.1). Genes: SFMTTN_2846 (A0A401JZF4)
  adenylyl-molybdopterin + molybdate = Mo-molybdopterin + AMP + H(+) [RHEA:35047]
Member: GTP 3',8-cyclase (EC 4.1.99.22). Genes: moaA (SFMTTN_2844, A0A401JZG8)
  GTP + AH2 + S-adenosyl-L-methionine = (8S)-3',8-cyclo-7,8-dihydroguanosine 5'-triphosphate + 5'-deoxyadenosine + L-methionine + A + H(+) [RHEA:49576]
Member: cyclic pyranopterin monophosphate synthase (EC 4.6.1.17). Genes: moaC (SFMTTN_1909, A0A401JEN8)
  (8S)-3',8-cyclo-7,8-dihydroguanosine 5'-triphosphate = cyclic pyranopterin phosphate + diphosphate [RHEA:49580]
Other members. Genes: SFMTTN_2847 (A0A401JZ69)
